Organism: Fragaria vesca
Source: MapMan bin assignment (PLAZA 5.0)

Genes assigned to this bin (5):
FvH4_7g01700 FvH4_4g14620 FvH4_7g06050 FvH4_5g28200 FvH4_4g36103

MapMan bin: Enzyme classification > EC_6 ligases > EC_6.1 ligase forming carbon-oxygen bond
Identifier: 50.6.1
Parent bin: Enzyme classification > EC_6 ligases
